MapMan bin: Amino acid metabolism > biosynthesis > pyruvate family > pyruvate-derived amino acids > leucine > isopropylmalate isomerase heterodimer
Species: Trochodendron aralioides
Database: MapMan bin assignment (PLAZA 5.0)
Identifier: 4.1.3.2.5.2
Parent bin: Amino acid metabolism > biosynthesis > pyruvate family > pyruvate-derived amino acids > leucine
Child terms with annotated genes: Amino acid metabolism > biosynthesis > pyruvate family > pyruvate-derived amino acids > leucine > isopropylmalate isomerase heterodimer > large subunit (2); Amino acid metabolism > biosynthesis > pyruvate family > pyruvate-derived amino acids > leucine > isopropylmalate isomerase heterodimer > small subunit (1)

Amino acid metabolism > biosynthesis > pyruvate family > pyruvate-derived amino acids > leucine > isopropylmalate isomerase heterodimer > large subunit (2):
- TAR362G0704
- TAR633G1760

Amino acid metabolism > biosynthesis > pyruvate family > pyruvate-derived amino acids > leucine > isopropylmalate isomerase heterodimer > small subunit (1):
- TAR629G1833
